# alpha-Linolenic acid metabolism - Trifolium pratense (red clover)
KEGG pathway tpra00592
Organism: Trifolium pratense (red clover) (Eukaryotes > Plants > Eudicots > Pea family)
Projected from a reference pathway through KEGG orthologs, so not all of it need apply to this organism.
Class: Metabolism > Lipid metabolism

Jasmonic acid biosynthesis (module M00113, complete in this genome):
1) (9Z,12Z,15Z)-Octadecatrienoic acid => 13(S)-HPOT. (9Z,12Z,15Z)-Octadecatrienoic acid + Oxygen <=> 13(S)-HPOT (R07869, EC 1.13.11.12). Catalysed by lipoxygenase: 123883050, 123883213, 123904104, 123908098, 123908099, 123913827, 123914021, 123914288.
2) 13(S)-HPOT => (9Z,15Z)-(13S)-12,13-Epoxyoctadeca-9,11,15-trienoic acid. 13(S)-HPOT <=> (9Z,15Z)-(13S)-12,13-Epoxyoctadeca-9,11,15-trienoic acid + H2O (R07863, EC 4.2.1.92). Catalysed by hydroperoxide dehydratase: 123886063, 123893606, 123899076, 123903039, 123914068, 123918850.
3) (9Z,15Z)-(13S)-12,13-Epoxyoctadeca-9,11,15-trienoic acid <=> (9S,13S,15Z)-12-Oxophyto-10,15-dienoate (R03402, EC 5.3.99.6). Catalysed by allene oxide cyclase: 123893022, 123911651.
4) (9S,13S,15Z)-12-Oxophyto-10,15-dienoate => (9S,13S,15Z)-12-Oxo-10,11-dihydrophyto-15-enoate. (9S,13S,15Z)-12-Oxo-10,11-dihydrophyto-15-enoate + NADP+ <=> (9S,13S,15Z)-12-Oxophyto-10,15-dienoate + NADPH + H+ (R03401, EC 1.3.1.42). Catalysed by 12-oxophytodienoic acid reductase: 123883038, 123899275, 123905989, 123906295, 123909822, 123909823, 123909824, 123909825.
5) (9S,13S,15Z)-12-Oxo-10,11-dihydrophyto-15-enoate => OPC8-CoA. Reaction R07887. No gene is listed for this step.
6) OPC8-CoA => trans-2-Enoyl-OPC8-CoA. OPC8-CoA + FAD <=> trans-2-Enoyl-OPC8-CoA + FADH2 (R07888, EC 1.3.3.6). Catalysed by acyl-CoA oxidase: 123883151, 123892466, 123892642, 123905496, 123911401, 123913531.
7) trans-2-Enoyl-OPC8-CoA => 3-Oxo-OPC8-CoA. 3-Hydroxy-OPC8-CoA <=> trans-2-Enoyl-OPC8-CoA + H2O (R07889, EC 4.2.1.17). Catalysed by enoyl-CoA hydratase/3-hydroxyacyl-CoA dehydrogenase: 123882103, 123883176, 123883178, 123883358. Alternatively: 3-Hydroxy-OPC8-CoA + NAD+ <=> 3-Oxo-OPC8-CoA + NADH + H+ (R07890, EC 1.1.1.211, 1.1.1.35). Catalysed by enoyl-CoA hydratase/3-hydroxyacyl-CoA dehydrogenase: 123882103, 123883176, 123883178, 123883358.
8) 3-Oxo-OPC8-CoA => OPC6-CoA. OPC6-CoA + Acetyl-CoA <=> CoA + 3-Oxo-OPC8-CoA (R07891, EC 2.3.1.16). Catalysed by acetyl-CoA acyltransferase 1: 123897111, 123923455.
9) OPC6-CoA => trans-2-Enoyl-OPC6-CoA. OPC6-CoA + FAD <=> trans-2-Enoyl-OPC6-CoA + FADH2 (R07892, EC 1.3.3.6). Catalysed by acyl-CoA oxidase: 123883151, 123892466, 123892642, 123905496, 123911401, 123913531.
10) trans-2-Enoyl-OPC6-CoA => 3-Oxo-OPC6-CoA. 3-Hydroxy-OPC6-CoA <=> trans-2-Enoyl-OPC6-CoA + H2O (R07893, EC 4.2.1.17). Catalysed by enoyl-CoA hydratase/3-hydroxyacyl-CoA dehydrogenase: 123882103, 123883176, 123883178, 123883358. Alternatively: 3-Hydroxy-OPC6-CoA + NAD+ <=> 3-Oxo-OPC6-CoA + NADH + H+ (R07894, EC 1.1.1.211, 1.1.1.35). Catalysed by enoyl-CoA hydratase/3-hydroxyacyl-CoA dehydrogenase: 123882103, 123883176, 123883178, 123883358.
11) 3-Oxo-OPC6-CoA => OPC4-CoA. OPC4-CoA + Acetyl-CoA <=> CoA + 3-Oxo-OPC6-CoA (R07895, EC 2.3.1.16). Catalysed by acetyl-CoA acyltransferase 1: 123897111, 123923455.
12) OPC4-CoA => trans-2-Enoyl-OPC4-CoA. OPC4-CoA + FAD <=> trans-2-Enoyl-OPC4-CoA + FADH2 (R07896, EC 1.3.3.6). Catalysed by acyl-CoA oxidase: 123883151, 123892466, 123892642, 123905496, 123911401, 123913531.
13) trans-2-Enoyl-OPC4-CoA => 3-Oxo-OPC4-CoA. 3-Hydroxy-OPC4-CoA <=> trans-2-Enoyl-OPC4-CoA + H2O (R07897, EC 4.2.1.17). Catalysed by enoyl-CoA hydratase/3-hydroxyacyl-CoA dehydrogenase: 123882103, 123883176, 123883178, 123883358. Alternatively: 3-Hydroxy-OPC4-CoA + NAD+ <=> 3-Oxo-OPC4-CoA + NADH + H+ (R07898, EC 1.1.1.211, 1.1.1.35). Catalysed by enoyl-CoA hydratase/3-hydroxyacyl-CoA dehydrogenase: 123882103, 123883176, 123883178, 123883358.
14) 3-Oxo-OPC4-CoA => (+)-7-Isojasmonic acid CoA. (+)-7-Isojasmonic acid CoA + Acetyl-CoA <=> CoA + 3-Oxo-OPC4-CoA (R07899, EC 2.3.1.16). Catalysed by acetyl-CoA acyltransferase 1: 123897111, 123923455.
15) (+)-7-Isojasmonic acid CoA => (+)-7-Isojasmonic acid. Reaction R07902. No gene is listed for this step.

Further reactions:
- (9Z,12Z,15Z)-Octadecatrienoic acid => 9(S)-HPOT. (9Z,12Z,15Z)-Octadecatrienoic acid + Oxygen <=> 9(S)-HPOT (R07864, EC 1.13.11.12). Catalysed by lipoxygenase: 123883050, 123883213, 123904104, 123908098, 123908099, 123913827, 123914021, 123914288.
- 9(S)-HPOT => 9,10-EOT. 9(S)-HPOT <=> 9,10-EOT + H2O (R07865, EC 4.2.1.92). Catalysed by hydroperoxide dehydratase: 123886063, 123893606, 123899076, 123903039, 123914068, 123918850.
- 9(S)-HPOT => 3,6-Nonadienal + 9-Oxononanoic acid. 9(S)-HPOT <=> 9-Oxononanoic acid + 3,6-Nonadienal (R07868). Catalysed by hydroperoxide lyase: 123898382.
- (9Z,12Z,15Z)-Octadecatrienoic acid => 2(R)-HPOT. (9Z,12Z,15Z)-Octadecatrienoic acid + Oxygen <=> 2(R)-HPOT (R12775, EC 1.13.11.92). Catalysed by fatty acid alpha-dioxygenase: 123906525, 123906526, 123906527, 123913513.
- 13(S)-HPOT => 3-Hexenal + 12-Oxo-9(Z)-dodecenoic acid. 13(S)-HPOT <=> 12-Oxo-9(Z)-dodecenoic acid + 3-Hexenal (R07870). Catalysed by hydroperoxide lyase: 123898382.
- 3-Hexenal => 3-Hexenol. 3-Hexenal + NADH + H+ <=> 3-Hexenol + NAD+ (R10783, EC 1.1.1.1). Catalysed by alcohol dehydrogenase class-P: 123909341, 123909342.
- 9-Hydroxy-12-oxo-10(E),15(Z)-octadecadienoic acid => 9-Hydroxy-12-oxo-15(Z)-octadecenoic acid. 9-Hydroxy-12-oxo-10(E),15(Z)-octadecadienoic acid + NADPH + H+ <=> 9-Hydroxy-12-oxo-15(Z)-octadecenoic acid + NADP+ (R12141, EC 1.3.1.-). Catalysed by chloroplastic oxoene reductase: 123919704, 123919707.
- (-)-Jasmonic acid => Methyl jasmonate. S-Adenosyl-L-methionine + (-)-Jasmonic acid <=> S-Adenosyl-L-homocysteine + Methyl jasmonate (R05759, EC 2.1.1.141). Catalysed by jasmonate O-methyltransferase: 123886599, 123886605, 123886614.
- Phosphatidylcholine => (9Z,12Z,15Z)-Octadecatrienoic acid. Phosphatidylcholine + H2O <=> 1-Acyl-sn-glycero-3-phosphocholine + (9Z,12Z,15Z)-Octadecatrienoic acid (R07859, EC 3.1.1.4). Catalysed by secretory phospholipase A2: 123885130; TAG lipase / steryl ester hydrolase / phospholipase A2 / LPA acyltransferase: 123890610, 123892281, 123902279.
- Phosphatidylcholine => (9Z,12Z,15Z)-Octadecatrienoic acid. Phosphatidylcholine + H2O <=> 2-Acyl-sn-glycero-3-phosphocholine + (9Z,12Z,15Z)-Octadecatrienoic acid (R07860, EC 3.1.1.32). Catalysed by phospholipase A1: 123888398; phospholipase A1: 123888508, 123907900.

Modules complete in this genome:
- Jasmonic acid biosynthesis (M00113)
